Metabolism of ingested MeSeO2H into MeSeH

Organism: Plasmodium falciparum
Source: Reactome R-PFA-5263617; GO: selenium compound metabolic process (GO:0001887)

Inferred computationally, by protein orthology, from the curated human pathway; names of forms and residue numbers follow that pathway's proteins.

Parent pathway: Selenoamino acid metabolism

PMID: 11782468, 19406206

Steps in order:

1. MeSeO2H is reduced to MeSeOH by TXNRD1
Inputs: H+ + MeSeO2H + NADPH
Outputs: NADP+ + MeSeOH + H2O
Location: cytosol
Enzyme or catalyst: TNXRD1:FAD dimer, methylseleninic acid reductase activity
Where:
  MeSeO2H = methylseleninic acid
  MeSeOH = methylselenenic acid
  TNXRD1:FAD dimer = complex of 2 TXNRD1 (TRXR), 2 FAD(3-)
PMID: 11782468
Followed by: step 2

2. MeSeOH is reduced to MeSeH by TXNRD1
Inputs: H+ + MeSeOH + NADPH
Outputs: NADP+ + MeSeH + H2O
Location: cytosol
Enzyme or catalyst: TNXRD1:FAD dimer, methylselenol reductase activity
Where:
  MeSeH = methylselenol
PMID: 11782468

Members (1): TRXR